Taurine and hypotaurine metabolism in Paraclostridium tenue
Subsystem of 1737.6 (emmamglass/ProbioticsAndWomensHealth), a genome-scale metabolic model of Paraclostridium tenue. It holds 4 reactions and 5 genes.
The model file names no subsystems; reactions are grouped by the subsystem or pathway that their identifiers have in BiGG, VMH, KEGG or MetaCyc, so a group may be only a fragment of its pathway.
Identifiers like psor:RSJ16_02455 are KEGG genes, often of other species, which seem to stand in for this genome's matching genes.

- H+ + 3-Sulfinoalanine => Hypotaurine + CO2 in the cytosol. 3-Sulfino-L-alanine carboxy-lyase (EC 4.1.1.15, 4.1.1.29), encoded by psor:RSJ16_02455 or psor:RSJ16_02445 or psor:RSJ16_02465.
- H+ + L-Cysteate => Taurine + CO2 in the cytosol. 3-Sulfo-L-Alanine Carboxy-Lyase (Taurine-Forming) (EC 4.1.1.-, 4.1.1.15, 4.1.1.29), encoded by psor:RSJ16_02455 or psor:RSJ16_02445 or psor:RSJ16_02465.
- Phosphate + Acetyl-CoA <=> Acetylphosphate + CoA in the cytosol. Acetyl-Coa:Phosphate Acetyltransferase (EC 2.3.1.8), encoded by psor:RSJ16_15095.
- ATP + Acetate <=> ADP + Acetylphosphate in the cytosol. Acetate Kinase (Ec:2.7.2.1) (EC 2.7.2.15), encoded by psor:RSJ16_14655.